L-rhamnose degradation in Paenibacillus glucanolyticus

Class: Carbohydrate degradation. Proteins placed by automatic annotation (unreviewed entries).

Sub-pathway: glycerone phosphate from L-rhamnose
Step 1 of 3: L-rhamnose isomerase (EC 5.3.1.14). Genes: rhaA (AWU65_25810, A0A163E0A0)
  L-rhamnopyranose = L-rhamnulose [RHEA:23160]
